# Cell cycle organisation > DNA replication > elongation > DNA polymerase epsilon complex > non-catalytic component Dpb4

Organism: Brachypodium distachyon
Source: MapMan bin assignment (PLAZA 5.0)

Genes assigned to this bin (1):
- LOC104584736 (DNA polymerase epsilon subunit 3)

Identifier: 13.2.3.3.3
Parent bin: Cell cycle organisation > DNA replication > elongation > DNA polymerase epsilon complex
